Glycolysis in Oceanibaculum indicum P24

Class: Carbohydrate degradation. Proteins placed by automatic annotation (unreviewed entries).

Sub-pathway: D-glyceraldehyde 3-phosphate and glycerone phosphate from D-glucose
Step 2 of 4: glucose-6-phosphate isomerase (EC 5.3.1.9). Genes: pgi (P24_15981, K2J5A0)
  alpha-D-glucose 6-phosphate = beta-D-fructose 6-phosphate [RHEA:11816]
Step 3 of 4: 6-phosphofructokinase (EC 2.7.1.11). Genes: pfkA (P24_13623, K2K4P0)
  beta-D-fructose 6-phosphate + ATP = beta-D-fructose 1,6-bisphosphate + ADP + H(+) [RHEA:16109]

Sub-pathway: D-glyceraldehyde 3-phosphate from glycerone phosphate
Step 1 of 1: triose-phosphate isomerase (EC 5.3.1.1). Genes: tpiA (P24_04904, K2K441)
  D-glyceraldehyde 3-phosphate = dihydroxyacetone phosphate [RHEA:18585]

Sub-pathway: pyruvate from D-glyceraldehyde 3-phosphate
Step 2 of 5: phosphoglycerate kinase (EC 2.7.2.3). Genes: pgk (P24_03341, K2JVG9)
  (2R)-3-phosphoglycerate + ATP = (2R)-3-phospho-glyceroyl phosphate + ADP [RHEA:14801]
Step 3 of 5: phosphoglycerate mutase (2,3-diphosphoglycerate-dependent) (EC 5.4.2.11); phosphoglycerate mutase (2,3-diphosphoglycerate-independent) (EC 5.4.2.12). Genes: gpmI (P24_17513, K2IEI9)
  (2R)-2-phosphoglycerate = (2R)-3-phosphoglycerate [RHEA:15901]
Step 4 of 5: phosphopyruvate hydratase (EC 4.2.1.11). Genes: eno (P24_04884, K2KK29)
  (2R)-2-phosphoglycerate = phosphoenolpyruvate + H2O [RHEA:10164]
Step 5 of 5: pyruvate kinase (EC 2.7.1.40). Genes: P24_09691 (K2JMY2)
  pyruvate + ATP = phosphoenolpyruvate + ADP + H(+) [RHEA:18157]
